Sec pathway in Nitratifractor salsuginis DSM 16511

Genome GCF_000186245.1 (Campylobacterota); 7 of 9 orthologous groups present.

- SecA, Preprotein translocase subunit SecA (COG0653): NITSA_RS05830 (WP_013554092.1, 878 aa)
- SecE, Preprotein translocase subunit SecE (COG0690): NITSA_RS09905 (WP_013554898.1, 59 aa)
- SecG, Protein translocase subunit SecG (COG1314): NITSA_RS10650 (WP_013555033.1, 114 aa)
- SecY, Preprotein translocase subunit SecY (COG0201): NITSA_RS00620 (WP_013553086.1, 420 aa)
- Srp, Signal recognition particle GTPase Srp/Ffh (COG0541): NITSA_RS03570 (WP_013553664.1, 451 aa)
- FtsY, Signal recognition particle GTPase FtsY (COG0552): NITSA_RS01965 (WP_013553350.1, 291 aa)
- YidC, Membrane protein insertase Oxa1/YidC/SpoIIIJ (COG0706): NITSA_RS06610 (WP_174254515.1, 537 aa)
Not found in this genome: SecB (COG1952), Oxa1 (COG1422)
